# miR-425 (seed AUGACAC)

Organism: Macaca mulatta
Source: TargetScanHuman 8.0
Method: default predictions from seed matches in 3' UTRs; a lower score predicts stronger repression; sites lie in this species' sequence aligned to the human 3' UTR, and genes are matched by the human symbol

Members: mml-miR-425 AAUGACACGAUCACUCCCGUUGA

Cumulative weighted context++ score -0.4 or lower (14):
FOXD3, FAM133B, RHNO1, AP3M1, POMT2, FOXJ3, AMPH, C4orf19, TMEM170B, CUL4B, HNRNPAB, RP11-758M4.1, MEIS1, SSX2IP

Score from -0.4 to -0.2 (70):
- STK24 (serine/threonine kinase 24)
- ZNF449 (zinc finger protein 449)
- ATP5MC3 (ATP synthase membrane subunit c locus 3)
- KLF3 (KLF transcription factor 3)
- PPM1F (protein phosphatase, Mg2+/Mn2+ dependent 1F)
- TNFSF13B (TNF superfamily member 13b)
- CPEB1 (cytoplasmic polyadenylation element binding protein 1)
- WWC3 (WWC family member 3)
- ZNF423 (zinc finger protein 423)
- TNC (tenascin C)
- UBQLN1 (ubiquilin 1)
- RNF145 (ring finger protein 145)
- ZNF148 (zinc finger protein 148)
- SMAD5 (SMAD family member 5)
- MBNL1 (muscleblind like splicing regulator 1)
- CFL2 (cofilin 2)
- MAP3K5 (mitogen-activated protein kinase kinase kinase 5)
- GPATCH2L (G-patch domain containing 2 like)
- PRDM8 (PR/SET domain 8)
- THRB (thyroid hormone receptor beta)
- DENND6A (DENN domain containing 6A)
- PTPRN2 (protein tyrosine phosphatase receptor type N2)
- WTAP (WT1 associated protein)
- SENP1 (SUMO specific peptidase 1)
- BCL2L2-PABPN1
- GJA3 (gap junction protein alpha 3)
- SPATS2L (spermatogenesis associated serine rich 2 like)
- GOLGA4 (golgin A4)
- CBX6 (chromobox 6)
- MTCL2 (microtubule crosslinking factor 2)
- STMN1 (stathmin 1)
- TM9SF3 (transmembrane 9 superfamily member 3)
- DIP2C (disco interacting protein 2 homolog C)
- PLN (phospholamban)
- SLC6A1 (solute carrier family 6 member 1)
- CADM4 (cell adhesion molecule 4)
- MAP2K6 (mitogen-activated protein kinase kinase 6)
- SNAP25 (synaptosome associated protein 25)
- LCOR (ligand dependent nuclear receptor corepressor)
- DNAJB6 (DnaJ heat shock protein family (Hsp40) member B6)
- CCDC73 (coiled-coil domain containing 73)
- MEGF9 (multiple EGF like domains 9)
- PCMT1 (protein-L-isoaspartate (D-aspartate) O-methyltransferase)
- HSPH1 (heat shock protein family H (Hsp110) member 1)
- SYNCRIP (synaptotagmin binding cytoplasmic RNA interacting protein)
- VEZF1 (vascular endothelial zinc finger 1)
- HSPB8 (heat shock protein family B (small) member 8)
- DYNC1I2 (dynein cytoplasmic 1 intermediate chain 2)
- DNAJC27 (DnaJ heat shock protein family (Hsp40) member C27)
- CXorf56
- WRNIP1 (WRN helicase interacting protein 1)
- MINDY2 (MINDY lysine 48 deubiquitinase 2)
- SIAH2 (siah E3 ubiquitin protein ligase 2)
- FAM135B (family with sequence similarity 135 member B)
- CDC5L (cell division cycle 5 like)
- PPP2CB (protein phosphatase 2 catalytic subunit beta)
- ELK3 (ETS transcription factor ELK3)
- FSCN1 (fascin actin-bundling protein 1)
- SH3RF1 (SH3 domain containing ring finger 1)
- CREBZF (CREB/ATF bZIP transcription factor)
- MAPK6 (mitogen-activated protein kinase 6)
- BCOR (BCL6 corepressor)
- PTEN (phosphatase and tensin homolog)
- TIMM10 (translocase of inner mitochondrial membrane 10)
- CLVS2 (clavesin 2)
- UXS1 (UDP-glucuronate decarboxylase 1)
- PABPN1 (poly(A) binding protein nuclear 1)
- CLCN4 (chloride voltage-gated channel 4)
- FST (follistatin)
- RMP64 (ribonuclease MRP subunit p64)

Score weaker than -0.2, or not scored (197):
ABI2, ABRAXAS2, ADCYAP1, ADK, AFF4, AGAP1, AGFG1, AGFG2, AHSA2, AIFM1, ALG9, ANK3, ANKHD1, ANO8, AQR, ARFGEF3, ARL3, ARL5B, ARMCX3, ATP1B1, ATP1B3, ATP5F1E, ATP5PB, ATP8A2, B3GAT2,
BCLAF1, BFAR, BLOC1S1, BMP8A, BNC2, BPNT2, BRMS1L, C2H3orf70, CAB39, CACNA1D, CALM1, CBL, CDK8, CDON, CELF2, CLDN19, CNNM2, CNR1, CPEB2, CREB1, CSNK1G1, CTNND1, DACH1, DDX18, DEK,
DGKG, DGKI, DHX40, DPYSL2, DUSP16, DUSP19, DYRK1A, EFNB2, ELAVL4, EPC1, ERP44, FBN1, FBXL17, FLJ00104, FOXD1, FZD4, GABRB3, GIT1, GLIS3, GNS, GRIN2A, GRM1, HDLBP, HIC2, HIPK3,
HNRNPD, HNRNPUL2, HOXC5, HOXD9, IFFO2, IGF1, IL1RAPL1, INTS8, ITGB8, ITPKB, KAT6B, KCNC3, KCNJ15, KIF21B, KMT5B, KPNA6, LARP4B, LGSN, LHX9, LIF, LIN7C, LOXL2, LPP, LRG1, LRRC40,
MAML1, MATR3, MEF2C, MIDEAS, MR1, MRPS23, MSL2, MTARC1, NCAM1, NEK10, NETO1, NEXMIF, NOP9, NOS1AP, NRARP, NT5C1B, NT5C1B-RDH14, NUFIP2, NUP62CL, OBI1, PAK2, PAK3, PDE3B, PEX13, PGK1,
PGPEP1, PHF12, PHF21A, PITPNC1, POU2F2, PPP3CA, PPP4R3A, PSMD12, PTCH1, QTMAN, RAB2B, RALGAPA2, RANBP3, RCOR1, RGMB, RGS17, RLIM, RNF14, RNF150, RNF222, RP11-834C11.12, RPP14, RSF1, RUNX1T1, RYR2,
S1PR1, SAMD4A, SCAMP1, SDK2, SERPINE1, SLC7A6, SLC8A1, SLIT3, SMAD2, SMARCA5, SNX12, SPRY3, SRSF1, SRSF11, ST6GALNAC5, STK39, STRIP2, STX2, SYNPO, TANC2, TAOK1, TET2, TFIP11, TGFB1, TGFBR2,
TMED8, TMEM127, TMEM237, TMEM260, TOMM22, TXNL1, UBE2N, UBQLN2, USP1, USP22, USP8, WDR41, XPO4, XYLT1, YPEL2, ZBTB34, ZBTB43, ZC3H6, ZFHX3, ZFHX4, ZNF831, ZSCAN29
